A KEGG organism pathway
Organism: Helicobacter acinonychis (Prokaryotes > Bacteria > Campylobacterota > Helicobacter)
Genes are placed on KEGG's reference pathway by orthology. The organism may not use every step.

## Reaction sequence 1
1) GTP => Formamidopyrimidine nucleoside triphosphate. GTP + H2O <=> Formamidopyrimidine nucleoside triphosphate (R00428, EC 3.5.4.16). Catalysed by GTP cyclohydrolase IA: folE (Hac_1087); GTP cyclohydrolase I: Hac_1035.
2) Formamidopyrimidine nucleoside triphosphate => 2,5-Diaminopyrimidine nucleoside triphosphate. Formamidopyrimidine nucleoside triphosphate + H2O <=> 2,5-Diaminopyrimidine nucleoside triphosphate + Formate (R05046, EC 3.5.4.16). Catalysed by GTP cyclohydrolase IA: folE; GTP cyclohydrolase I: Hac_1035.
3) 2,5-Diaminopyrimidine nucleoside triphosphate <=> 2,5-Diamino-6-(5'-triphosphoryl-3',4'-trihydroxy-2'-oxopentyl)-amino-4-oxopyrimidine (R05048, EC 3.5.4.16). Catalysed by GTP cyclohydrolase IA: folE; GTP cyclohydrolase I: Hac_1035.
4) 2,5-Diamino-6-(5'-triphosphoryl-3',4'-trihydroxy-2'-oxopentyl)-amino-4-oxopyrimidine => 7,8-Dihydroneopterin 3'-triphosphate. 7,8-Dihydroneopterin 3'-triphosphate + H2O <=> 2,5-Diamino-6-(5'-triphosphoryl-3',4'-trihydroxy-2'-oxopentyl)-amino-4-oxopyrimidine (R04639, EC 3.5.4.16). Catalysed by GTP cyclohydrolase IA: folE; GTP cyclohydrolase I: Hac_1035.
5) 7,8-Dihydroneopterin 3'-triphosphate => 6-Carboxy-5,6,7,8-tetrahydropterin. 7,8-Dihydroneopterin 3'-triphosphate + H2O <=> 6-Carboxy-5,6,7,8-tetrahydropterin + Acetaldehyde + Triphosphate (R09959, EC 4.1.2.50). Catalysed by 6-pyruvoyltetrahydropterin/6-carboxytetrahydropterin synthase: Hac_1083, Hac_1077.
6) 6-Carboxy-5,6,7,8-tetrahydropterin => 7-Carboxy-7-carbaguanine. 6-Carboxy-5,6,7,8-tetrahydropterin <=> 7-Carboxy-7-carbaguanine + Ammonia (R10002, EC 4.3.99.3). Catalysed by 7-carboxy-7-deazaguanine synthase: Hac_1082, Hac_1076.
7) 7-Carboxy-7-carbaguanine => 7-Cyano-7-carbaguanine. 2 ATP + Ammonia + 7-Carboxy-7-carbaguanine <=> 2 AMP + 2 Diphosphate + 7-Cyano-7-carbaguanine (R09978, EC 6.3.4.20). Catalysed by 7-cyano-7-deazaguanine synthase: Hac_0767.
8) 7-Cyano-7-carbaguanine => 7-Aminomethyl-7-carbaguanine. 7-Aminomethyl-7-carbaguanine + 2 NADP+ <=> 7-Cyano-7-carbaguanine + 2 NADPH + 2 H+ (R07605, EC 1.7.1.13). Catalysed by 7-cyano-7-deazaguanine reductase: Hac_0024.

## Reaction sequence 2 (genes listed for only part of it)
1) GTP => Formamidopyrimidine nucleoside triphosphate. Reaction R00428 (folE, Hac_1035), as in step 1 of reaction sequence 1.
2) Formamidopyrimidine nucleoside triphosphate => 2,5-Diaminopyrimidine nucleoside triphosphate. Reaction R05046 (folE, Hac_1035), as in step 2 of reaction sequence 1.
3) 2,5-Diaminopyrimidine nucleoside triphosphate => 2,5-Diamino-6-(5'-triphosphoryl-3',4'-trihydroxy-2'-oxopentyl)-amino-4-oxopyrimidine. Reaction R05048 (folE, Hac_1035), as in step 3 of reaction sequence 1.
4) 2,5-Diamino-6-(5'-triphosphoryl-3',4'-trihydroxy-2'-oxopentyl)-amino-4-oxopyrimidine => 7,8-Dihydroneopterin 3'-triphosphate. Reaction R04639 (folE, Hac_1035), as in step 4 of reaction sequence 1.
5) 7,8-Dihydroneopterin 3'-triphosphate => Dihydroneopterin phosphate. Reaction R04638. No gene is listed for this step.
6) Dihydroneopterin phosphate => 7,8-Dihydroneopterin. Reaction R04621. No gene is listed for this step.
7) 7,8-Dihydroneopterin => 6-(Hydroxymethyl)-7,8-dihydropterin. 7,8-Dihydroneopterin <=> Glycolaldehyde + 6-(Hydroxymethyl)-7,8-dihydropterin (R03504, EC 4.1.2.25). Catalysed by 7,8-dihydroneopterin aldolase/epimerase/oxygenase: folB (Hac_0074).
8) 6-(Hydroxymethyl)-7,8-dihydropterin => 6-Hydroxymethyl-7,8-dihydropterin diphosphate. ATP + 6-(Hydroxymethyl)-7,8-dihydropterin <=> AMP + 6-Hydroxymethyl-7,8-dihydropterin diphosphate (R03503, EC 2.7.6.3). Catalysed by 2-amino-4-hydroxy-6-hydroxymethyldihydropteridine diphosphokinase: folK (Hac_1140).
9) From the product of step 7: 6-(Hydroxymethyl)-7,8-dihydropterin => Dihydropteroate. 6-(Hydroxymethyl)-7,8-dihydropterin + 4-Aminobenzoate <=> Dihydropteroate + H2O (R03066, EC 2.5.1.15). Catalysed by dihydropteroate synthase: folP (Hac_1643).
10) From the product of step 8: 6-Hydroxymethyl-7,8-dihydropterin diphosphate => Dihydropteroate. 6-Hydroxymethyl-7,8-dihydropterin diphosphate + 4-Aminobenzoate <=> Diphosphate + Dihydropteroate (R03067, EC 2.5.1.15). Catalysed by dihydropteroate synthase: folP.
11) Dihydropteroate => Dihydrofolate. ATP + Dihydropteroate + L-Glutamate <=> ADP + Orthophosphate + Dihydrofolate (R02237, EC 6.3.2.12, 6.3.2.17). Catalysed by dihydrofolate synthase / folylpolyglutamate synthase: folC (Hac_0295).
12) Dihydrofolate <=> Tetrahydrofolate. Reaction R00936 or R00939. No gene is listed for this step.

## Further reactions
  GTP => 2,5-Diamino-6-(5-phospho-D-ribosylamino)pyrimidin-4(3H)-one. GTP + 4 H2O <=> Formate + 2,5-Diamino-6-(5-phospho-D-ribosylamino)pyrimidin-4(3H)-one + 2 Orthophosphate (R00425, EC 3.5.4.25). Catalysed by GTP cyclohydrolase II: ribA (Hac_0920); 3,4-dihydroxy 2-butanone 4-phosphate synthase / GTP cyclohydrolase II: ribA (Hac_0924).
  7,8-Dihydroneopterin 3'-triphosphate => 6-Pyruvoyltetrahydropterin. 7,8-Dihydroneopterin 3'-triphosphate <=> 6-Pyruvoyltetrahydropterin + Triphosphate (R04286, EC 4.2.3.12). Catalysed by 6-pyruvoyltetrahydropterin/6-carboxytetrahydropterin synthase: Hac_1083, Hac_1077.
  7,8-Dihydroneopterin => 7,8-Dihydroxanthopterin. 7,8-Dihydroneopterin + Oxygen <=> 7,8-Dihydroxanthopterin + Formate + Glycolaldehyde (R11037, EC 1.13.11.81). Catalysed by 7,8-dihydroneopterin aldolase/epimerase/oxygenase: folB.
  7,8-Dihydroneopterin <=> 7,8-Dihydromonapterin (R11073, EC 5.1.99.8). Catalysed by 7,8-dihydroneopterin aldolase/epimerase/oxygenase: folB.
  Tetrahydrofolate <=> THF-L-glutamate. ATP + Tetrahydrofolate + L-Glutamate <=> ADP + Orthophosphate + THF-L-glutamate (R00942, EC 6.3.2.17). Catalysed by dihydrofolate synthase / folylpolyglutamate synthase: folC.
  Chorismate => 4-Amino-4-deoxychorismate. Chorismate + L-Glutamine <=> 4-Amino-4-deoxychorismate + L-Glutamate (R01716, EC 2.6.1.85). Catalysed by para-aminobenzoate synthetase / 4-amino-4-deoxychorismate lyase: pabB (Hac_0553).
  4-Amino-4-deoxychorismate => 4-Aminobenzoate. 4-Amino-4-deoxychorismate <=> 4-Aminobenzoate + Pyruvate (R05553, EC 4.1.3.38). Catalysed by para-aminobenzoate synthetase / 4-amino-4-deoxychorismate lyase: pabB.
  THF-polyglutamate <=> THF-polyglutamate. ATP + THF-polyglutamate(n) + L-Glutamate <=> ADP + Orthophosphate + THF-polyglutamate(n+1) (R04241, EC 6.3.2.17). Catalysed by dihydrofolate synthase / folylpolyglutamate synthase: folC.

Name of this pathway: Folate biosynthesis - Helicobacter acinonychis
KEGG pathway hac00790
Class: Metabolism > Metabolism of cofactors and vitamins

## Modules complete in this genome
  PreQ1 biosynthesis, GTP => 7-Aminomethyl-7-deazaguanine (M00988)
